# Fatty acid biosynthesis - Lottia gigantea (owl limpet)
KEGG pathway lgi00061
Organism: Lottia gigantea (owl limpet) (Eukaryotes > Animals > other Protostomes > Mollusks)
The steps and any description are KEGG's general ones. This genome's genes are matched to them by orthology.
Class: Metabolism > Lipid metabolism

Fatty acid biosynthesis, elongation (module M00083, complete in this genome):
Step 1: Acetyl-[acyl-carrier protein] + Malonyl-[acyl-carrier protein] => Acetoacetyl-[acp]. Acetyl-[acyl-carrier protein] + Malonyl-[acyl-carrier protein] <=> Acetoacetyl-[acp] + CO2 + Acyl-carrier protein (R04355, EC 2.3.1.179, 2.3.1.85). Catalysed by fatty acid synthase, animal type: LOTGIDRAFT_235996; 3-oxoacyl-[acyl-carrier-protein] synthase II: LOTGIDRAFT_115074.
Step 2: Acetoacetyl-[acp] <=> (3R)-3-Hydroxybutanoyl-[acyl-carrier protein]. (3R)-3-Hydroxybutanoyl-[acyl-carrier protein] + NADP+ <=> Acetoacetyl-[acp] + NADPH + H+ (R04533, EC 2.3.1.85). Catalysed by fatty acid synthase, animal type: LOTGIDRAFT_235996.
Step 3: (3R)-3-Hydroxybutanoyl-[acyl-carrier protein] <=> But-2-enoyl-[acyl-carrier protein]. (3R)-3-Hydroxybutanoyl-[acyl-carrier protein] <=> But-2-enoyl-[acyl-carrier protein] + H2O (R04428, EC 2.3.1.85). Catalysed by fatty acid synthase, animal type: LOTGIDRAFT_235996.
Step 4: But-2-enoyl-[acyl-carrier protein] <=> Butyryl-[acp]. Butyryl-[acp] + NADP+ <=> But-2-enoyl-[acyl-carrier protein] + NADPH + H+ (R04430, EC 2.3.1.85, 1.3.1.-). Catalysed by fatty acid synthase, animal type: LOTGIDRAFT_235996; mitochondrial enoyl-[acyl-carrier protein] reductase / trans-2-enoyl-CoA reductase: LOTGIDRAFT_119678.
Step 5: Butyryl-[acp] + Malonyl-[acyl-carrier protein] => 3-Oxohexanoyl-[acp]. Butyryl-[acp] + Malonyl-[acyl-carrier protein] <=> 3-Oxohexanoyl-[acp] + CO2 + Acyl-carrier protein (R04952, EC 2.3.1.179, 2.3.1.85). Catalysed by fatty acid synthase, animal type: LOTGIDRAFT_235996; 3-oxoacyl-[acyl-carrier-protein] synthase II: LOTGIDRAFT_115074.
Step 6: 3-Oxohexanoyl-[acp] <=> (3R)-3-Hydroxyhexanoyl-[acyl-carrier protein]. (3R)-3-Hydroxyhexanoyl-[acyl-carrier protein] + NADP+ <=> 3-Oxohexanoyl-[acp] + NADPH + H+ (R04953, EC 2.3.1.85). Catalysed by fatty acid synthase, animal type: LOTGIDRAFT_235996.
Step 7: (3R)-3-Hydroxyhexanoyl-[acyl-carrier protein] <=> trans-Hex-2-enoyl-[acp]. (3R)-3-Hydroxyhexanoyl-[acyl-carrier protein] <=> trans-Hex-2-enoyl-[acp] + H2O (R04954, EC 2.3.1.85). Catalysed by fatty acid synthase, animal type: LOTGIDRAFT_235996.
Step 8: trans-Hex-2-enoyl-[acp] <=> Hexanoyl-[acp]. Hexanoyl-[acp] + NADP+ <=> trans-Hex-2-enoyl-[acp] + NADPH + H+ (R04956, EC 2.3.1.85, 1.3.1.-). Catalysed by fatty acid synthase, animal type: LOTGIDRAFT_235996; mitochondrial enoyl-[acyl-carrier protein] reductase / trans-2-enoyl-CoA reductase: LOTGIDRAFT_119678.
Step 9: Hexanoyl-[acp] + Malonyl-[acyl-carrier protein] => 3-Oxooctanoyl-[acp]. Hexanoyl-[acp] + Malonyl-[acyl-carrier protein] <=> 3-Oxooctanoyl-[acp] + CO2 + Acyl-carrier protein (R04957, EC 2.3.1.179, 2.3.1.85). Catalysed by fatty acid synthase, animal type: LOTGIDRAFT_235996; 3-oxoacyl-[acyl-carrier-protein] synthase II: LOTGIDRAFT_115074.
Step 10: 3-Oxooctanoyl-[acp] <=> (3R)-3-Hydroxyoctanoyl-[acyl-carrier protein]. (3R)-3-Hydroxyoctanoyl-[acyl-carrier protein] + NADP+ <=> 3-Oxooctanoyl-[acp] + NADPH + H+ (R04536, EC 2.3.1.85). Catalysed by fatty acid synthase, animal type: LOTGIDRAFT_235996.
Step 11: (3R)-3-Hydroxyoctanoyl-[acyl-carrier protein] <=> trans-Oct-2-enoyl-[acp]. (3R)-3-Hydroxyoctanoyl-[acyl-carrier protein] <=> trans-Oct-2-enoyl-[acp] + H2O (R04537, EC 2.3.1.85). Catalysed by fatty acid synthase, animal type: LOTGIDRAFT_235996.
Step 12: trans-Oct-2-enoyl-[acp] <=> Octanoyl-[acp]. Octanoyl-[acp] + NADP+ <=> trans-Oct-2-enoyl-[acp] + NADPH + H+ (R04959, EC 2.3.1.85, 1.3.1.-). Catalysed by fatty acid synthase, animal type: LOTGIDRAFT_235996; mitochondrial enoyl-[acyl-carrier protein] reductase / trans-2-enoyl-CoA reductase: LOTGIDRAFT_119678.
Step 13: Octanoyl-[acp] + Malonyl-[acyl-carrier protein] => 3-Oxodecanoyl-[acp]. Octanoyl-[acp] + Malonyl-[acyl-carrier protein] <=> 3-Oxodecanoyl-[acp] + CO2 + Acyl-carrier protein (R04960, EC 2.3.1.179, 2.3.1.85). Catalysed by fatty acid synthase, animal type: LOTGIDRAFT_235996; 3-oxoacyl-[acyl-carrier-protein] synthase II: LOTGIDRAFT_115074.
Step 14: 3-Oxodecanoyl-[acp] <=> (3R)-3-Hydroxydecanoyl-[acyl-carrier protein]. (3R)-3-Hydroxydecanoyl-[acyl-carrier protein] + NADP+ <=> 3-Oxodecanoyl-[acp] + NADPH (R04534, EC 2.3.1.85). Catalysed by fatty acid synthase, animal type: LOTGIDRAFT_235996.
Step 15: (3R)-3-Hydroxydecanoyl-[acyl-carrier protein] <=> trans-Dec-2-enoyl-[acp]. (3R)-3-Hydroxydecanoyl-[acyl-carrier protein] <=> trans-Dec-2-enoyl-[acp] + H2O (R04535, EC 2.3.1.85). Catalysed by fatty acid synthase, animal type: LOTGIDRAFT_235996.
Step 16: trans-Dec-2-enoyl-[acp] <=> Decanoyl-[acp]. Decanoyl-[acp] + NADP+ <=> trans-Dec-2-enoyl-[acp] + NADPH + H+ (R04962, EC 2.3.1.85, 1.3.1.-). Catalysed by fatty acid synthase, animal type: LOTGIDRAFT_235996; mitochondrial enoyl-[acyl-carrier protein] reductase / trans-2-enoyl-CoA reductase: LOTGIDRAFT_119678.
Step 17: Decanoyl-[acp] + Malonyl-[acyl-carrier protein] => 3-Oxododecanoyl-[acp]. Decanoyl-[acp] + Malonyl-[acyl-carrier protein] <=> 3-Oxododecanoyl-[acp] + CO2 + Acyl-carrier protein (R04963, EC 2.3.1.179, 2.3.1.85). Catalysed by fatty acid synthase, animal type: LOTGIDRAFT_235996; 3-oxoacyl-[acyl-carrier-protein] synthase II: LOTGIDRAFT_115074.
Step 18: 3-Oxododecanoyl-[acp] <=> (3R)-3-Hydroxydodecanoyl-[acyl-carrier protein]. (3R)-3-Hydroxydodecanoyl-[acyl-carrier protein] + NADP+ <=> 3-Oxododecanoyl-[acp] + NADPH + H+ (R04964, EC 2.3.1.85). Catalysed by fatty acid synthase, animal type: LOTGIDRAFT_235996.
Step 19: (3R)-3-Hydroxydodecanoyl-[acyl-carrier protein] <=> trans-Dodec-2-enoyl-[acp]. (3R)-3-Hydroxydodecanoyl-[acyl-carrier protein] <=> trans-Dodec-2-enoyl-[acp] + H2O (R04965, EC 2.3.1.85). Catalysed by fatty acid synthase, animal type: LOTGIDRAFT_235996.
Step 20: trans-Dodec-2-enoyl-[acp] <=> Dodecanoyl-[acyl-carrier protein]. Dodecanoyl-[acyl-carrier protein] + NADP+ <=> trans-Dodec-2-enoyl-[acp] + NADPH + H+ (R04725, EC 2.3.1.85, 1.3.1.-). Catalysed by fatty acid synthase, animal type: LOTGIDRAFT_235996; mitochondrial enoyl-[acyl-carrier protein] reductase / trans-2-enoyl-CoA reductase: LOTGIDRAFT_119678.
Step 21: Dodecanoyl-[acyl-carrier protein] + Malonyl-[acyl-carrier protein] => 3-Oxotetradecanoyl-[acp]. Dodecanoyl-[acyl-carrier protein] + Malonyl-[acyl-carrier protein] <=> 3-Oxotetradecanoyl-[acp] + CO2 + Acyl-carrier protein (R04726, EC 2.3.1.179, 2.3.1.85). Catalysed by fatty acid synthase, animal type: LOTGIDRAFT_235996; 3-oxoacyl-[acyl-carrier-protein] synthase II: LOTGIDRAFT_115074.
Step 22: 3-Oxotetradecanoyl-[acp] <=> (3R)-3-Hydroxytetradecanoyl-[acyl-carrier protein]. (3R)-3-Hydroxytetradecanoyl-[acyl-carrier protein] + NADP+ <=> 3-Oxotetradecanoyl-[acp] + NADPH + H+ (R04566, EC 2.3.1.85). Catalysed by fatty acid synthase, animal type: LOTGIDRAFT_235996.
Step 23: (3R)-3-Hydroxytetradecanoyl-[acyl-carrier protein] <=> trans-Tetradec-2-enoyl-[acp]. (3R)-3-Hydroxytetradecanoyl-[acyl-carrier protein] <=> trans-Tetradec-2-enoyl-[acp] + H2O (R04568, EC 2.3.1.85). Catalysed by fatty acid synthase, animal type: LOTGIDRAFT_235996.
Step 24: trans-Tetradec-2-enoyl-[acp] <=> Tetradecanoyl-[acp]. Tetradecanoyl-[acp] + NADP+ <=> trans-Tetradec-2-enoyl-[acp] + NADPH + H+ (R04967, EC 2.3.1.85, 1.3.1.-). Catalysed by fatty acid synthase, animal type: LOTGIDRAFT_235996; mitochondrial enoyl-[acyl-carrier protein] reductase / trans-2-enoyl-CoA reductase: LOTGIDRAFT_119678.
Step 25: Tetradecanoyl-[acp] + Malonyl-[acyl-carrier protein] => 3-Oxohexadecanoyl-[acp]. Tetradecanoyl-[acp] + Malonyl-[acyl-carrier protein] <=> 3-Oxohexadecanoyl-[acp] + CO2 + Acyl-carrier protein (R04968, EC 2.3.1.179, 2.3.1.85). Catalysed by fatty acid synthase, animal type: LOTGIDRAFT_235996; 3-oxoacyl-[acyl-carrier-protein] synthase II: LOTGIDRAFT_115074.
Step 26: 3-Oxohexadecanoyl-[acp] <=> (3R)-3-Hydroxypalmitoyl-[acyl-carrier protein]. (3R)-3-Hydroxypalmitoyl-[acyl-carrier protein] + NADP+ <=> 3-Oxohexadecanoyl-[acp] + NADPH + H+ (R04543, EC 2.3.1.85). Catalysed by fatty acid synthase, animal type: LOTGIDRAFT_235996.
Step 27: (3R)-3-Hydroxypalmitoyl-[acyl-carrier protein] <=> trans-Hexadec-2-enoyl-[acp]. (3R)-3-Hydroxypalmitoyl-[acyl-carrier protein] <=> trans-Hexadec-2-enoyl-[acp] + H2O (R04544, EC 2.3.1.85). Catalysed by fatty acid synthase, animal type: LOTGIDRAFT_235996.
Step 28: trans-Hexadec-2-enoyl-[acp] <=> Hexadecanoyl-[acp]. Hexadecanoyl-[acp] + NADP+ <=> trans-Hexadec-2-enoyl-[acp] + NADPH + H+ (R04970, EC 2.3.1.85, 1.3.1.-). Catalysed by fatty acid synthase, animal type: LOTGIDRAFT_235996; mitochondrial enoyl-[acyl-carrier protein] reductase / trans-2-enoyl-CoA reductase: LOTGIDRAFT_119678.

Fatty acid biosynthesis, initiation (module M00082, complete in this genome):
Step 1: Acetyl-CoA <=> Malonyl-CoA. ATP + Acetyl-CoA + HCO3- <=> ADP + Orthophosphate + Malonyl-CoA (R00742, EC 6.4.1.2). Catalysed by acetyl-CoA carboxylase / biotin carboxylase 1: LOTGIDRAFT_199489.
Step 2: Malonyl-CoA => Malonyl-[acyl-carrier protein]. Malonyl-CoA + Acyl-carrier protein <=> CoA + Malonyl-[acyl-carrier protein] (R01626, EC 2.3.1.39, 2.3.1.85). Catalysed by [acyl-carrier-protein] S-malonyltransferase: LOTGIDRAFT_114671, LOTGIDRAFT_143473; fatty acid synthase, animal type: LOTGIDRAFT_235996.
Step 3: From the substrate of step 1: Acetyl-CoA => Acetyl-[acyl-carrier protein]. Acetyl-CoA + Acyl-carrier protein <=> CoA + Acetyl-[acyl-carrier protein] (R01624, EC 2.3.1.85). Catalysed by fatty acid synthase, animal type: LOTGIDRAFT_235996.
Step 4: Acetyl-[acyl-carrier protein] + Malonyl-[acyl-carrier protein] => Acetoacetyl-[acp]. Reaction R04355 (LOTGIDRAFT_235996, LOTGIDRAFT_115074), as in step 1 of module M00083.

Further reactions:
* Hexadecanoic acid => Palmitoyl-CoA. ATP + Hexadecanoic acid + CoA <=> AMP + Palmitoyl-CoA + Diphosphate (R01280, EC 6.2.1.3). Catalysed by long-chain-fatty-acid---CoA ligase: LOTGIDRAFT_205986, LOTGIDRAFT_211037, LOTGIDRAFT_211040, LOTGIDRAFT_211044, LOTGIDRAFT_216255; long-chain-fatty-acid---CoA ligase: LOTGIDRAFT_120433, LOTGIDRAFT_216573, LOTGIDRAFT_234625.
* Acyl-[acyl-carrier protein] + Malonyl-[acyl-carrier protein] => 3-Oxoacyl-[acyl-carrier protein]. Acyl-[acyl-carrier protein] + Malonyl-[acyl-carrier protein] <=> 3-Oxoacyl-[acyl-carrier protein] + CO2 + Acyl-carrier protein (R02768, EC 2.3.1.179). Catalysed by 3-oxoacyl-[acyl-carrier-protein] synthase II: LOTGIDRAFT_115074.
* trans-2,3-Dehydroacyl-[acyl-carrier protein] <=> Acyl-[acyl-carrier protein]. Acyl-[acyl-carrier protein] + NADP+ <=> trans-2,3-Dehydroacyl-[acyl-carrier protein] + NADPH + H+ (R01404, EC 1.3.1.-). Catalysed by fatty acid synthase, animal type: LOTGIDRAFT_235996; mitochondrial enoyl-[acyl-carrier protein] reductase / trans-2-enoyl-CoA reductase: LOTGIDRAFT_119678.
* Hexadecanoyl-[acp] + Malonyl-[acyl-carrier protein] => 3-Oxostearoyl-[acp]. Hexadecanoyl-[acp] + Malonyl-[acyl-carrier protein] <=> 3-Oxostearoyl-[acp] + Acyl-carrier protein + CO2 (R07762, EC 2.3.1.179). Catalysed by 3-oxoacyl-[acyl-carrier-protein] synthase II: LOTGIDRAFT_115074.
* Octanoyl-[acp] => Octanoic acid. Octanoyl-[acp] + H2O <=> Acyl-carrier protein + Octanoic acid (R08157, EC 3.1.2.21). Catalysed by medium-chain acyl-[acyl-carrier-protein] hydrolase: LOTGIDRAFT_184680.
* Decanoyl-[acp] => Decanoic acid. Decanoyl-[acp] + H2O <=> Acyl-carrier protein + Decanoic acid (R08158, EC 3.1.2.21). Catalysed by medium-chain acyl-[acyl-carrier-protein] hydrolase: LOTGIDRAFT_184680.
* Dodecanoyl-[acyl-carrier protein] => Dodecanoic acid. Dodecanoyl-[acyl-carrier protein] + H2O <=> Acyl-carrier protein + Dodecanoic acid (R04014, EC 3.1.2.21). Catalysed by medium-chain acyl-[acyl-carrier-protein] hydrolase: LOTGIDRAFT_184680.
* Tetradecanoyl-[acp] => Tetradecanoic acid. Tetradecanoyl-[acp] + H2O <=> Acyl-carrier protein + Tetradecanoic acid (R08159, EC 3.1.2.14). Catalysed by fatty acid synthase, animal type: LOTGIDRAFT_235996.
* Hexadecanoyl-[acp] => Hexadecanoic acid. Hexadecanoyl-[acp] + H2O <=> Acyl-carrier protein + Hexadecanoic acid (R01706, EC 2.3.1.85). Catalysed by fatty acid synthase, animal type: LOTGIDRAFT_235996.
* Malonyl-CoA + Acetyl-CoA => Long-chain fatty acid. Acetyl-CoA + n Malonyl-CoA + 2n NADPH + 2n H+ <=> Long-chain fatty acid + n CO2 + 2n NADP+ + (n+1) CoA + n H2O (R05188, EC 2.3.1.85). Catalysed by fatty acid synthase, animal type: LOTGIDRAFT_235996.
* Long-chain fatty acid => Long-chain acyl-CoA. ATP + Long-chain fatty acid + CoA <=> AMP + Diphosphate + Long-chain acyl-CoA (R00390, EC 6.2.1.3). Catalysed by long-chain-fatty-acid---CoA ligase: LOTGIDRAFT_205986, LOTGIDRAFT_211037, LOTGIDRAFT_211040, LOTGIDRAFT_211044, LOTGIDRAFT_216255; long-chain-fatty-acid---CoA ligase: LOTGIDRAFT_120433, LOTGIDRAFT_216573, LOTGIDRAFT_234625.
* Malonate => Malonyl-CoA. ATP + Malonate + CoA <=> AMP + Diphosphate + Malonyl-CoA (R12300, EC 6.2.1.76, 6.2.1.-). Catalysed by malonyl-CoA/methylmalonyl-CoA synthetase: LOTGIDRAFT_179813.
* Long-chain acyl-[acyl-carrier protein] => Long-chain fatty acid. Long-chain acyl-[acyl-carrier protein] + H2O <=> Acyl-carrier protein + Long-chain fatty acid (R12329, EC 3.1.2.21). Catalysed by medium-chain acyl-[acyl-carrier-protein] hydrolase: LOTGIDRAFT_184680.

Other genes on the map:
* LOTGIDRAFT_110237: hypothetical protein [K03955]
* LOTGIDRAFT_190314: hypothetical protein [K13370; EC 1.1.1.62, 1.1.1.239]

Compounds on the reference map, across all species:
Acetyl-CoA; Malonyl-CoA; Palmitoyl-CoA; Acyl-[acyl-carrier protein]; Acyl-carrier protein; Hexadecanoic acid; Malonate; Long-chain fatty acid; 3-Oxoacyl-[acyl-carrier protein]; trans-2,3-Dehydroacyl-[acyl-carrier protein]; (9Z)-Octadecenoic acid; Oleoyl-[acyl-carrier protein]; Malonyl-[acyl-carrier protein]; (3R)-3-Hydroxyacyl-[acyl-carrier protein]; Octadecanoic acid; Decanoic acid; Dodecanoic acid; Long-chain acyl-CoA; Acetyl-[acyl-carrier protein]; Octadecanoyl-[acyl-carrier protein]; cis-Dec-3-enoyl-[acp]; But-2-enoyl-[acyl-carrier protein]; (3R)-3-Hydroxybutanoyl-[acyl-carrier protein]; (3R)-3-Hydroxydecanoyl-[acyl-carrier protein]; (3R)-3-Hydroxyoctanoyl-[acyl-carrier protein]; (3R)-3-Hydroxypalmitoyl-[acyl-carrier protein]; (3R)-3-Hydroxytetradecanoyl-[acyl-carrier protein]; Dodecanoyl-[acyl-carrier protein]; Acetoacetyl-[acp]; Butyryl-[acp]; 3-Oxohexanoyl-[acp]; (3R)-3-Hydroxyhexanoyl-[acyl-carrier protein]; trans-Hex-2-enoyl-[acp]; Hexanoyl-[acp]; 3-Oxooctanoyl-[acp]; trans-Oct-2-enoyl-[acp]; Octanoyl-[acp]; 3-Oxodecanoyl-[acp]; trans-Dec-2-enoyl-[acp]; Decanoyl-[acp]; 3-Oxododecanoyl-[acp]; (3R)-3-Hydroxydodecanoyl-[acyl-carrier protein]; trans-Dodec-2-enoyl-[acp]; 3-Oxotetradecanoyl-[acp]; trans-Tetradec-2-enoyl-[acp]; Tetradecanoyl-[acp]; 3-Oxohexadecanoyl-[acp]; trans-Hexadec-2-enoyl-[acp]; Hexadecanoyl-[acp]; Octanoic acid; Tetradecanoic acid; (9Z)-Hexadecenoic acid; 3-Oxostearoyl-[acp]; (3R)-3-Hydroxyoctadecanoyl-[acyl-carrier protein]; (2E)-Octadecenoyl-[acp]; Hexadecenoyl-[acyl-carrier protein]; Long-chain acyl-[acyl-carrier protein]; n-7 Unsaturated acyl-[acyl-carrier protein]

Modules complete in this genome:
* beta-Oxidation, acyl-CoA synthesis (M00086)
* Fatty acid biosynthesis, initiation (M00082)
* Fatty acid biosynthesis, elongation (M00083)

Related pathways:
* Citrate cycle (TCA cycle); Fatty acid elongation; Fatty acid degradation; beta-Alanine metabolism; Glycerolipid metabolism; Glycerophospholipid metabolism; Pyruvate metabolism; Lipoic acid metabolism
